Isomerases: intramolecular transferases (EC 5.4) in the metabolic network seed_Seed272623_1 of Lactococcus lactis subsp. lactis (strain IL1403) (Streptococcus lactis)

- chorismate hydroxymutase (rxn01258): chorismate <=> isochorismate [cytoplasm]. Genes: peg.751. EC 5.4.4.2
- 2-Phospho-D-glycerate 2,3-phosphomutase (rxn01106): (2R)-2-phosphoglycerate <=> (2R)-3-phosphoglycerate [cytoplasm]. Genes: peg.344. EC 5.4.2.11, 5.4.2.12
- 2-deoxy-D-ribose 1-phosphate 1,5-phosphomutase (rxn01986): 2-deoxy-alpha-D-ribose 1-phosphate <=> 2-deoxy-D-ribose 5-phosphate [cytoplasm]. Genes: peg.951. EC 5.4.2.7
- Chorismate pyruvatemutase (rxn01256): chorismate => prephenate [cytoplasm]. Genes: peg.2252. EC 5.4.99.5
- D-Ribose 1,5-phosphomutase (rxn00778): alpha-D-ribose 1-phosphate + 2 H(+) <=> alpha-D-ribofuranose 5-phosphate [cytoplasm]. Genes: peg.951. EC 5.4.2.7
- beta-D-Glucose 1-phosphate 1,6-phosphomutase (rxn01967): beta-D-glucose 6-phosphate <=> beta-D-glucose 1-phosphate [cytoplasm]. Genes: peg.438. EC 5.4.2.6
- alpha-D-Glucose 1-phosphate 1,6-phosphomutase (rxn00704): D-glucose 6-phosphate <=> alpha-D-glucose 1-phosphate [cytoplasm]. Genes: peg.585. EC 5.4.2.2, 5.4.2.5
- D-Glucosamine 1-phosphate 1,6-phosphomutase (rxn01485): alpha-D-glucosamine 6-phosphate <=> alpha-D-glucosamine 1-phosphate [cytoplasm]. Genes: peg.433. EC 5.4.2.10
